Fatty acids biosynthesis in Sideroxydans lithotrophicus ES-1

Genome GCF_000025705.1 (Betaproteobacteria); 15 of 15 orthologous groups present.

- AccA, Acetyl-CoA carboxylase alpha subunit (COG0825; EC 6.4.1.2): SLIT_RS06980 (WP_013029540.1, 322 aa)
- AccB, Biotin carboxyl carrier protein (COG0511): SLIT_RS14250 (WP_013030975.1, 147 aa)
- AccC, Biotin carboxylase (COG0439; EC 6.3.4.14): SLIT_RS14255 (WP_013030977.1, 451 aa)
- AccD, Acetyl-CoA carboxylase beta subunit (COG0777; EC 6.4.1.2): SLIT_RS10560 (WP_013030239.1, 294 aa)
- FabD, Malonyl CoA-acyl carrier protein transacylase (COG0331; EC 2.3.1.39): SLIT_RS07630 (WP_013029663.1, 310 aa)
- FabH, 3-oxoacyl-[acyl-carrier-protein] synthase III (COG0332; EC 2.3.1.41;EC 2.3.1.180): SLIT_RS01790 (WP_013028500.1, 377 aa), SLIT_RS07625 (WP_013029662.1, 309 aa)
- FabG, 3-oxoacyl-[acyl-carrier-protein] reductase (COG1028; EC 1.1.1.100): SLIT_RS00840 (WP_013028309.1, 246 aa), SLIT_RS01760 (WP_013028494.1, 239 aa), SLIT_RS07635 (WP_013029664.1, 247 aa), SLIT_RS09310 (WP_013029987.1, 272 aa)
- FabA, 3-hydroxymyristoyl/3-hydroxydecanoyl-[acyl carrier protein] dehydratase (COG0764; EC 4.2.1.59): SLIT_RS01825 (WP_013028506.1, 98 aa), SLIT_RS08200 (WP_013029771.1, 148 aa)
- FabI, Enoyl-[acyl-carrier-protein] reductase (COG0623; EC 1.3.1.9): SLIT_RS08990 (WP_013029926.1, 261 aa)
- FabB, 3-oxoacyl-[acyl-carrier-protein] synthase (COG0304; EC 2.3.1.41): SLIT_RS01745 (WP_013028491.1, 397 aa), SLIT_RS01775 (WP_013028497.1, 353 aa), SLIT_RS02225 (WP_013028587.1, 413 aa), SLIT_RS07645 (WP_013029666.1, 410 aa)
- PaaJ, Acetyl-CoA acetyltransferase (COG0183; EC 2.3.1.9): SLIT_RS09260 (WP_013029977.1, 399 aa)
- FadB, 3-hydroxyacyl-CoA dehydrogenase (COG1250; EC 1.1.1.35): SLIT_RS09290 (WP_013029983.1, 850 aa)
- CaiD, Enoyl-CoA hydratase/carnithine racemase (COG1024; EC 4.2.1.17;EC 4.2.1.149): SLIT_RS06410 (WP_013029423.1, 300 aa), SLIT_RS09290 (WP_013029983.1, 850 aa)
- CaiA, Acyl-CoA dehydrogenase (COG1960; EC 1.3.99.-): SLIT_RS09315 (WP_013029988.1, 811 aa), SLIT_RS10875 (WP_013030300.1, 570 aa)
- AcpP, Acyl carrier protein (COG0236): SLIT_RS01765 (WP_013028495.1, 87 aa), SLIT_RS02230 (WP_013028588.1, 82 aa)
